Organism: Ferrimonas balearica DSM 9799. Proteins placed by automatic annotation (unreviewed entries).

Member: dTDP-4-dehydrorhamnose 3,5-epimerase (EC 5.1.3.13). Genes: Fbal_1079 (E1SUU7)
  dTDP-4-dehydro-6-deoxy-alpha-D-glucose = dTDP-4-dehydro-beta-L-rhamnose [RHEA:16969]
Member: dTDP-4-dehydrorhamnose reductase (EC 1.1.1.133). Genes: Fbal_1080 (E1SUU8)
  dTDP-beta-L-rhamnose + NADP(+) = dTDP-4-dehydro-beta-L-rhamnose + NADPH + H(+) [RHEA:21796]

Pathway: dTDP-L-rhamnose biosynthesis (carbohydrate biosynthesis) in Ferrimonas balearica DSM 9799.
